A KEGG organism pathway
Organism: Roseiflexus sp. RS-1 (Prokaryotes > Bacteria > Chloroflexota > Roseiflexus)
Derived from the reference map by orthology, which does not show that the pathway is active here.

[Reaction sequence 1]
(1) L-Glutamate => N-Acetyl-L-glutamate. Acetyl-CoA + L-Glutamate <=> CoA + N-Acetyl-L-glutamate (R00259, EC 2.3.1.1). Catalysed by amino-acid N-acetyltransferase: RoseRS_4054; glutamate N-acetyltransferase / amino-acid N-acetyltransferase: RoseRS_0886, RoseRS_4059.
(2) N-Acetyl-L-glutamate => N-Acetyl-L-glutamate 5-phosphate. ATP + N-Acetyl-L-glutamate <=> ADP + N-Acetyl-L-glutamate 5-phosphate (R02649, EC 2.7.2.8). Catalysed by acetylglutamate kinase: RoseRS_4053.
(3) N-Acetyl-L-glutamate 5-phosphate => N-Acetyl-L-glutamate 5-semialdehyde. N-Acetyl-L-glutamate 5-semialdehyde + Orthophosphate + NADP+ <=> N-Acetyl-L-glutamate 5-phosphate + NADPH + H+ (R03443, EC 1.2.1.38). Catalysed by N-acetyl-gamma-glutamyl-phosphate reductase: RoseRS_4052.
(4) N-Acetyl-L-glutamate 5-semialdehyde => N-Acetylornithine. N-Acetylornithine + 2-Oxoglutarate <=> N-Acetyl-L-glutamate 5-semialdehyde + L-Glutamate (R02283, EC 2.6.1.11). Catalysed by acetylornithine/N-succinyldiaminopimelate aminotransferase: RoseRS_0842.
(5) N-Acetylornithine => L-Ornithine. N-Acetylornithine + H2O <=> Acetate + L-Ornithine (R00669, EC 3.5.1.16). Catalysed by acetylornithine deacetylase: RoseRS_4522. Alternatively: N-Acetylornithine + L-Glutamate <=> L-Ornithine + N-Acetyl-L-glutamate (R02282, EC 2.3.1.35). Catalysed by glutamate N-acetyltransferase / amino-acid N-acetyltransferase: RoseRS_0886, RoseRS_4059.

[Reaction sequence 2]
(1) Carbamoyl phosphate + L-Ornithine => L-Citrulline. Carbamoyl phosphate + L-Ornithine <=> Orthophosphate + L-Citrulline (R01398, EC 2.1.3.3). Catalysed by ornithine carbamoyltransferase: RoseRS_2405.
(2) L-Citrulline + L-Aspartate => N-(L-Arginino)succinate. ATP + L-Citrulline + L-Aspartate <=> AMP + Diphosphate + N-(L-Arginino)succinate (R01954, EC 6.3.4.5). Catalysed by argininosuccinate synthase: RoseRS_4058.
(3) N-(L-Arginino)succinate => L-Arginine + Fumarate. N-(L-Arginino)succinate <=> Fumarate + L-Arginine (R01086, EC 4.3.2.1). Catalysed by argininosuccinate lyase: RoseRS_2403.

[Reaction sequence 3 (genes listed for only part of it)]
(1) Ammonia => L-Glutamine. ATP + L-Glutamate + Ammonia <=> ADP + Orthophosphate + L-Glutamine (R00253, EC 6.3.1.2). Catalysed by glutamine synthetase: RoseRS_1047, RoseRS_2715, RoseRS_2983.
(2) L-Glutamine => Carbamoyl phosphate. 2 ATP + L-Glutamine + HCO3- + H2O <=> 2 ADP + Orthophosphate + L-Glutamate + Carbamoyl phosphate (R00575, EC 6.3.5.5). Catalysed by carbamoyl-phosphate synthase large subunit: RoseRS_4057; carbamoyl-phosphate synthase small subunit: RoseRS_4055.
(3) Carbamoyl phosphate => L-Citrulline. Reaction R01398 (RoseRS_2405), as in step 1 of reaction sequence 2.
(4) L-Citrulline => N-(L-Arginino)succinate. Reaction R01954 (RoseRS_4058), as in step 2 of reaction sequence 2.
(5) N-(L-Arginino)succinate => L-Arginine. Reaction R01086 (RoseRS_2403), as in step 3 of reaction sequence 2.
(6) L-Arginine => CO2 + Ammonia. Reaction R13308. No gene is listed for this step.

[Reaction sequence 4 (genes listed for only part of it)]
(1) L-Glutamate => LysW-L-glutamate. Reaction R10929. No gene is listed for this step.
(2) LysW-L-glutamate => LysW-L-glutamyl 5-phosphate. LysW-L-glutamate + ATP <=> LysW-L-glutamyl 5-phosphate + ADP (R10930, EC 2.7.2.19). Catalysed by [amino group carrier protein]-L-2-aminoadipate/L-glutamate 6-kinase: RoseRS_1062.
(3) LysW-L-glutamyl 5-phosphate => LysW-L-glutamate 5-semialdehyde. LysW-L-glutamyl 5-phosphate + NADPH + H+ <=> LysW-L-glutamate 5-semialdehyde + NADP+ + Orthophosphate (R10931, EC 1.2.1.106). Catalysed by [amino group carrier protein]-6-phospho-L-2-aminoadipate/5-phospho-L-glutamate reductase: RoseRS_1060.
(4) LysW-L-glutamate 5-semialdehyde => LysW-L-ornithine. LysW-L-glutamate 5-semialdehyde + L-Glutamate <=> LysW-L-ornithine + 2-Oxoglutarate (R10932, EC 2.6.1.-). Catalysed by [amino-group carrier protein]-gamma-(L-lysyl/L-ornithyl)-L-glutamate aminotransferase: RoseRS_2722.
(5) LysW-L-ornithine => L-Ornithine. LysW-L-ornithine + H2O <=> L-Ornithine + alpha-Aminoadipate carrier protein LysW (R10933, EC 3.5.1.132). Catalysed by [amino group carrier protein]-lysine/ornithine hydrolase: RoseRS_2723.

[Further reactions]
  N-Acetyl-L-citrulline => L-Citrulline. N-Acetyl-L-citrulline + H2O <=> Acetate + L-Citrulline (R09107, EC 3.5.1.16). Catalysed by acetylornithine deacetylase: RoseRS_4522.
  L-Arginine => L-Ornithine + Urea. L-Arginine + H2O <=> L-Ornithine + Urea (R00551, EC 3.5.3.1). Catalysed by arginase: RoseRS_4137, RoseRS_1433.
  L-Glutamate <=> Ammonia. L-Glutamate + NAD+ + H2O <=> 2-Oxoglutarate + Ammonia + NADH + H+ (R00243, EC 1.4.1.3). Catalysed by glutamate dehydrogenase (NAD(P)+): RoseRS_1722, RoseRS_4385.
  L-Glutamate <=> Ammonia. L-Glutamate + NADP+ + H2O <=> 2-Oxoglutarate + Ammonia + NADPH + H+ (R00248, EC 1.4.1.3). Catalysed by glutamate dehydrogenase (NAD(P)+): RoseRS_1722, RoseRS_4385.
  L-Glutamine => Ammonia. L-Glutamine + H2O <=> L-Glutamate + Ammonia (R00256, EC 3.5.1.2, 6.3.5.5). Catalysed by carbamoyl-phosphate synthase large subunit: RoseRS_4057; carbamoyl-phosphate synthase small subunit: RoseRS_4055; phosphoribosylformylglycinamidine synthase subunit PurQ / glutaminase: RoseRS_1845.
  2-Oxoglutarate => L-Glutamate. L-Alanine + 2-Oxoglutarate <=> Pyruvate + L-Glutamate (R00258, EC 2.6.1.2). Catalysed by alanine-synthesizing transaminase: RoseRS_1560.

[Compounds on the reference map, across all species]
CO2; Ammonia; L-Glutamate; 2-Oxoglutarate; L-Aspartate; L-Arginine; L-Glutamine; L-Ornithine; Urea; Fumarate; Carbamoyl phosphate; L-Citrulline; N-Acetylornithine; N-Acetyl-L-glutamate; Urea-1-carboxylate; N-Acetyl-L-glutamate 5-semialdehyde; N-(L-Arginino)succinate; N-Acetyl-L-glutamate 5-phosphate; N-Acetyl-L-citrulline; LysW-L-glutamate; LysW-L-glutamyl 5-phosphate; LysW-L-glutamate 5-semialdehyde; LysW-L-ornithine

Name of this pathway: Arginine biosynthesis - Roseiflexus sp. RS-1
KEGG pathway rrs00220
Class: Metabolism > Amino acid metabolism

[Modules complete in this genome]
  Ornithine biosynthesis, glutamate => ornithine (M00028)
  Arginine biosynthesis, ornithine => arginine (M00844)

[Related pathways]
  Citrate cycle (TCA cycle); Pyrimidine metabolism; Alanine, aspartate and glutamate metabolism; Arginine and proline metabolism; D-Amino acid metabolism; Nitrogen metabolism
